Malonyl-CoA biosynthesis in Sphingobacterium allocomposti

Class: Lipid metabolism. Proteins placed by automatic annotation (unreviewed entries).

Sub-pathway: malonyl-CoA from acetyl-CoA
Step 1 of 1: biotin carboxylase (EC 6.3.4.14). Genes: BC792_101324 (A0A5S5DUH4)
  N(6)-biotinyl-L-lysyl-[protein] + hydrogencarbonate + ATP = N(6)-carboxybiotinyl-L-lysyl-[protein] + ADP + phosphate + H(+) [RHEA:13501]
Step 1 of 1: acetyl-CoA carboxytransferase (EC 2.1.3.15). Genes: accA (BC792_11049, A0A5S5DLN7), accD (BC792_101224, A0A5S5DRR3)
  N(6)-carboxybiotinyl-L-lysyl-[protein] + acetyl-CoA = N(6)-biotinyl-L-lysyl-[protein] + malonyl-CoA [RHEA:54728]
